Organism: Variovorax guangxiensis. Proteins placed by automatic annotation (unreviewed entries).

Sub-pathway: 7,8-dihydrofolate from 2-amino-4-hydroxy-6-hydroxymethyl-7,8-dihydropteridine diphosphate and 4-aminobenzoate
Step 1 of 2: dihydropteroate synthase (EC 2.5.1.15). Genes: GGD71_002190 (A0A840FQ17)
  (7,8-dihydropterin-6-yl)methyl diphosphate + 4-aminobenzoate = 7,8-dihydropteroate + diphosphate [RHEA:19949]
Step 2 of 2: tetrahydrofolate synthase (EC 6.3.2.17); dihydrofolate synthase (EC 6.3.2.12). Genes: EAH82_13090 (A0A502DTQ5), GGD71_005613 (A0A840G0I6)
  (6S)-5,6,7,8-tetrahydrofolyl-(gamma-L-Glu)(n) + L-glutamate + ATP = (6S)-5,6,7,8-tetrahydrofolyl-(gamma-L-Glu)(n+1) + ADP + phosphate + H(+) [RHEA:10580]
  7,8-dihydropteroate + L-glutamate + ATP = 7,8-dihydrofolate + ADP + phosphate + H(+) [RHEA:23584]
  (6R)-5,10-methylenetetrahydrofolyl-(gamma-L-Glu)(n) + L-glutamate + ATP = (6R)-5,10-methylenetetrahydrofolyl-(gamma-L-Glu)(n+1) + ADP + phosphate + H(+) [RHEA:51912]
  10-formyltetrahydrofolyl-(gamma-L-Glu)(n) + L-glutamate + ATP = 10-formyltetrahydrofolyl-(gamma-L-Glu)(n+1) + ADP + phosphate + H(+) [RHEA:51904]

Sub-pathway: 5,6,7,8-tetrahydrofolate from 7,8-dihydrofolate
Step 1 of 1: dihydrofolate reductase (EC 1.5.1.3). Genes: EAH82_20205 (A0A502DFR4), GGD71_001219 (A0A840FHH4)
  (6S)-5,6,7,8-tetrahydrofolate + NADP(+) = 7,8-dihydrofolate + NADPH + H(+) [RHEA:15009]

Not placed at a step:
Other members. Genes: folK (EAH82_15460, A0A502DKQ2), GGD71_000944 (A0A840FM06)

Pathway: tetrahydrofolate biosynthesis (cofactor biosynthesis) in Variovorax guangxiensis.
